Pathway: Glycine, serine and threonine metabolism - Enterobacter dykesii
KEGG pathway edy00260
Organism: Enterobacter dykesii (Prokaryotes > Bacteria > Enterobacteria > Enterobacter)
Derived from the reference map by orthology, which does not show that the pathway is active here.
Class: Metabolism > Amino acid metabolism

Threonine biosynthesis, aspartate => homoserine => threonine (module M00018, complete in this genome)
1. L-Aspartate => 4-Phospho-L-aspartate. ATP + L-Aspartate <=> ADP + 4-Phospho-L-aspartate (R00480, EC 2.7.2.4). Catalysed by aspartate kinase: lysC (F0320_01125); bifunctional aspartokinase / homoserine dehydrogenase 1: thrA (F0320_02965); bifunctional aspartokinase / homoserine dehydrogenase 2: F0320_21140.
2. 4-Phospho-L-aspartate => L-Aspartate 4-semialdehyde. L-Aspartate 4-semialdehyde + Orthophosphate + NADP+ <=> 4-Phospho-L-aspartate + NADPH + H+ (R02291, EC 1.2.1.11). Catalysed by aspartate-semialdehyde dehydrogenase: asd (F0320_20155).
3. L-Aspartate 4-semialdehyde <=> L-Homoserine. L-Homoserine + NAD+ <=> L-Aspartate 4-semialdehyde + NADH + H+ (R01773, EC 1.1.1.3). Catalysed by bifunctional aspartokinase / homoserine dehydrogenase 1: thrA; bifunctional aspartokinase / homoserine dehydrogenase 2: F0320_21140. Alternatively: L-Homoserine + NADP+ <=> L-Aspartate 4-semialdehyde + NADPH + H+ (R01775, EC 1.1.1.3). Catalysed by bifunctional aspartokinase / homoserine dehydrogenase 1: thrA; bifunctional aspartokinase / homoserine dehydrogenase 2: F0320_21140.
4. L-Homoserine => O-Phospho-L-homoserine. ATP + L-Homoserine <=> ADP + O-Phospho-L-homoserine (R01771, EC 2.7.1.39). Catalysed by homoserine kinase: thrB (F0320_02970).
5. O-Phospho-L-homoserine => L-Threonine. O-Phospho-L-homoserine + H2O <=> L-Threonine + Orthophosphate (R01466, EC 4.2.3.1). Catalysed by threonine synthase: thrC (F0320_02975).

Serine biosynthesis, glycerate-3P => serine (module M00020, complete in this genome)
1. 3-Phospho-D-glycerate <=> 3-Phosphonooxypyruvate. 3-Phospho-D-glycerate + NAD+ <=> 3-Phosphonooxypyruvate + NADH + H+ (R01513, EC 1.1.1.95). Catalysed by D-3-phosphoglycerate dehydrogenase / 2-oxoglutarate reductase: serA (F0320_17780), F0320_20370.
2. 3-Phosphonooxypyruvate <=> O-Phospho-L-serine. O-Phospho-L-serine + 2-Oxoglutarate <=> 3-Phosphonooxypyruvate + L-Glutamate (R04173, EC 2.6.1.52). Catalysed by phosphoserine aminotransferase: serC (F0320_06980).
3. O-Phospho-L-serine => L-Serine. O-Phospho-L-serine + H2O <=> L-Serine + Orthophosphate (R00582, EC 3.1.3.3). Catalysed by phosphoserine phosphatase: serB (F0320_02885).

Betaine biosynthesis, choline => betaine (module M00555, complete in this genome)
1. Choline => Betaine aldehyde. Choline + Acceptor <=> Betaine aldehyde + Reduced acceptor (R01025, EC 1.1.99.1). Catalysed by choline dehydrogenase: betA (F0320_05280).
2. Betaine aldehyde => Betaine. Betaine aldehyde + NAD+ + H2O <=> Betaine + NADH + 2 H+ (R02565, EC 1.2.1.8). Catalysed by betaine-aldehyde dehydrogenase: betB (F0320_05285). Alternatively: Betaine aldehyde + NADP+ + H2O <=> Betaine + NADPH + 2 H+ (R02566, EC 1.2.1.8). Catalysed by betaine-aldehyde dehydrogenase: betB.

Glycine cleavage system (module M00621, complete in this genome)
1. Glycine + Lipoylprotein <=> [Protein]-S8-aminomethyldihydrolipoyllysine + CO2 (R03425, EC 1.4.4.2). Catalysed by glycine cleavage system P protein (glycine dehydrogenase): gcvP (F0320_17730).
2. [Protein]-S8-aminomethyldihydrolipoyllysine + Tetrahydrofolate <=> Dihydrolipoylprotein + 5,10-Methylenetetrahydrofolate + Ammonia (R04125, EC 2.1.2.10). Catalysed by glycine cleavage system T protein (aminomethyltransferase): gcvT (F0320_17740).
3. Dihydrolipoylprotein => Lipoylprotein. Dihydrolipoylprotein + NAD+ <=> Lipoylprotein + NADH + H+ (R03815, EC 1.8.1.4). Catalysed by dihydrolipoyl dehydrogenase: lpdA (F0320_03430).
4. From the substrate of step 2: Glycine + Tetrahydrofolate => Ammonia + 5,10-Methylenetetrahydrofolate. Glycine + Tetrahydrofolate + NAD+ <=> 5,10-Methylenetetrahydrofolate + Ammonia + CO2 + NADH + H+ (R01221, EC 1.4.1.27). Catalysed by glycine cleavage system P protein (glycine dehydrogenase): gcvP; dihydrolipoyl dehydrogenase: lpdA; glycine cleavage system T protein (aminomethyltransferase): gcvT; glycine cleavage system H protein: gcvH (F0320_17735).

Cysteine biosynthesis, homocysteine + serine => cysteine (module M00338, complete in this genome)
1. L-Serine + L-Homocysteine => L-Cystathionine. L-Serine + L-Homocysteine <=> L-Cystathionine + H2O (R01290, EC 4.2.1.22). Catalysed by cystathionine beta-synthase: F0320_08905.
2. L-Cystathionine <=> L-Cysteine. L-Cystathionine + H2O <=> L-Cysteine + Ammonia + 2-Oxobutanoate (R01001, EC 4.4.1.1). Catalysed by cystathionine gamma-lyase: F0320_08900.

Further reactions
* L-Aspartate 4-semialdehyde => L-2,4-Diaminobutanoate. L-Glutamate + L-Aspartate 4-semialdehyde <=> 2-Oxoglutarate + L-2,4-Diaminobutanoate (R06977, EC 2.6.1.76). Catalysed by diaminobutyrate-2-oxoglutarate transaminase: F0320_14430.
* Glycine <=> L-Serine. 5,10-Methylenetetrahydrofolate + Glycine + H2O <=> Tetrahydrofolate + L-Serine (R00945, EC 2.1.2.1). Catalysed by glycine hydroxymethyltransferase: glyA (F0320_16120).
* L-Serine => Pyruvate. L-Serine <=> Pyruvate + Ammonia (R00220, EC 4.3.1.17, 4.3.1.19). Catalysed by L-serine dehydratase: sdaA (F0320_12900), F0320_17370; threonine dehydratase: tdcB (F0320_18810), ilvA (F0320_20940).
* L-2,4-Diaminobutanoate => 1,3-Diaminopropane. L-2,4-Diaminobutanoate <=> 1,3-Diaminopropane + CO2 (R07650, EC 4.1.1.86). Catalysed by L-2,4-diaminobutyrate decarboxylase: F0320_14435.
* L-Threonine <=> Glycine. L-Threonine <=> Glycine + Acetaldehyde (R00751, EC 4.1.2.48). Catalysed by threonine aldolase: ltaE (F0320_06805).
* Glycine <=> L-2-Amino-3-oxobutanoic acid. Acetyl-CoA + Glycine <=> CoA + L-2-Amino-3-oxobutanoic acid (R00371, EC 2.3.1.29). Catalysed by glycine C-acetyltransferase: kbl (F0320_00530).
* Aminoacetone => Methylglyoxal. Aminoacetone + H2O + Oxygen <=> Methylglyoxal + Ammonia + Hydrogen peroxide (R02529, EC 1.4.3.21). Catalysed by primary-amine oxidase: tynA (F0320_10025).
* Glycine <=> L-Allothreonine. L-Allothreonine <=> Glycine + Acetaldehyde (R06171, EC 4.1.2.48). Catalysed by threonine aldolase: ltaE.
* L-Allothreonine => L-2-Amino-3-oxobutanoic acid. L-Allothreonine + NADP+ <=> L-2-Amino-3-oxobutanoic acid + NADPH + H+ (R10851, EC 1.1.1.381). Catalysed by 3-hydroxy acid dehydrogenase / malonic semialdehyde reductase: ydfG (F0320_09960).
* L-Threonine => 2-Oxobutanoate. L-Threonine <=> 2-Oxobutanoate + Ammonia (R00996, EC 4.3.1.19). Catalysed by threonine dehydratase: tdcB, ilvA.
* L-Threonine => L-2-Amino-3-oxobutanoic acid. L-Threonine + NAD+ <=> L-2-Amino-3-oxobutanoic acid + NADH + H+ (R01465, EC 1.1.1.103). Catalysed by threonine 3-dehydrogenase: tdh (F0320_00535).
* L-Serine <=> D-Serine (R00589, EC 5.1.1.10). Catalysed by amino-acid racemase: F0320_17555.
* D-Serine <=> Pyruvate. D-Serine <=> Pyruvate + Ammonia (R00221, EC 4.3.1.18). Catalysed by D-serine dehydratase: dsdA (F0320_00090).
* L-Serine => L-Cysteine. L-Serine + Hydrogen sulfide <=> L-Cysteine + H2O (R00891, EC 4.2.1.22). Catalysed by cystathionine beta-synthase: F0320_08905.
* L-Serine => Phosphatidylserine. CDP-diacylglycerol + L-Serine <=> CMP + Phosphatidylserine (R01800, EC 2.7.8.8). Catalysed by CDP-diacylglycerol---serine O-phosphatidyltransferase: pssA (F0320_16300).
* L-Serine => L-Tryptophan. L-Serine + Indoleglycerol phosphate <=> L-Tryptophan + D-Glyceraldehyde 3-phosphate + H2O (R02722, EC 4.2.1.20). Catalysed by tryptophan synthase alpha chain: trpA (F0320_12020); tryptophan synthase beta chain: trpB (F0320_12015).
* D-Glycerate <=> Hydroxypyruvate. D-Glycerate + NAD+ <=> Hydroxypyruvate + NADH + H+ (R01388, EC 1.1.1.81). Catalysed by glyoxylate/hydroxypyruvate/2-ketogluconate reductase: ghrB (F0320_00795); glyoxylate/hydroxypyruvate reductase: ghrA (F0320_07630).
* D-Glycerate <=> Hydroxypyruvate. D-Glycerate + NADP+ <=> Hydroxypyruvate + NADPH + H+ (R01392, EC 1.1.1.79, 1.1.1.81). Catalysed by glyoxylate/hydroxypyruvate/2-ketogluconate reductase: ghrB; glyoxylate/hydroxypyruvate reductase: ghrA.
* D-Glycerate => 2-Phospho-D-glycerate. D-Glycerate + ATP <=> 2-Phospho-D-glycerate + ADP (R08572, EC 2.7.1.165). Catalysed by glycerate 2-kinase: F0320_17315.
* 2-Phospho-D-glycerate <=> 3-Phospho-D-glycerate (R01518, EC 5.4.2.11, 5.4.2.12). Catalysed by 2,3-bisphosphoglycerate-dependent phosphoglycerate mutase: gpmA (F0320_06025); 2,3-bisphosphoglycerate-independent phosphoglycerate mutase: gpmM (F0320_00565); 2,3-bisphosphoglycerate-dependent phosphoglycerate mutase: gpmB (F0320_02930).

Modules complete in this genome
* Serine biosynthesis, glycerate-3P => serine (M00020)
* Cysteine biosynthesis, homocysteine + serine => cysteine (M00338)
* Threonine biosynthesis, aspartate => homoserine => threonine (M00018)
* Betaine biosynthesis, choline => betaine (M00555)
* Glycine cleavage system (M00621)
